Cellular respiration > oxidative phosphorylation > cytochrome c reductase complex > peptidase component MPP heterodimer > subunit alpha
Capsicum annuum, MapMan bin assignment (PLAZA 5.0)

Identifier: 2.4.3.3.1
Parent bin: Cellular respiration > oxidative phosphorylation > cytochrome c reductase complex > peptidase component MPP heterodimer

Genes assigned to this bin (1):
- CAN.G1858.7
